S-methyl-5-thio-α-D-ribose 1-phosphate degradation I

Organism: Capsicum annuum
Source: CannuumCyc enzyme list, placed on PMN pathways by enzyme name (computationally predicted pathway/genome database)

Identifier: PWY-4361
Pathway class: S-methyl-5-thio-α-D-ribose 1-phosphate Degradation
Part of: L-methionine salvage cycle II (plants)
Linked pathways: S-methyl-5-thio-α-D-ribose 1-phosphate -> S-methyl-5'-thioadenosine degradation II; L-methionine -> S-adenosyl-L-methionine biosynthesis

Summary (from the reference record of this pathway):
General Background Polyamines, organic molecules with multiple amino groups, are critical for proper regulation of the cell cycle, and are synthesized in large amounts in rapidly growing cells. During polyamine synthesis L-methionine is consumed through the utilization of S-adenosyl-L-methionine (SAM), in a reaction that releases S-methyl-5'-thioadenosine (MTA) (see the pathway spermidine biosynthesis I for an example). MTA is a strong inhibitor of polyamine biosynthesis and transmethylation reactions, and its concentration is tightly regulated. This control is achieved through the methionine salvage I (bacteria and plants) pathway, where MTA is recycled through a series of reactions that convert its 5-methylthio-D-ribose moiety to L-methionine. About This Pathway The methionine salvage pathway is found in a wide variety of organisms, including bacteria, protozoa, plants and mammals. It has been partially characterized for a number of organisms, including rat [PMID 7852397, 7068632, 7007366], plants, yeast [PMID 3906034], bacteria and protozal parasites [PMID 8585735, 11443076]. The best characterized pathway is from the Gram-negative bacterium Klebsiella pneumoniae [PMID 8694776, 11371200, 9880484, 7852397, 8227039]. However, the initial steps of the methionine salvage pathway, between S-methyl-5'-thioadenosine (MTA) and 5-methylthioribulose-1-phosphate (MTRP), are different between microorganisms (such as the bacteria Klebsiella pneumoniae [PMID 8694776] and Bacillus subtilis [PMID 12022921]), protozoa (such as Giardia intestinalis and Plasmodium falciparum [PMID 2854458]) and mammalian cells. This pathway shows the methionine salvage pathway utilized by most bacteria. In all cases, MTRP is subsequently recycled to L-methionine by the same route. This metabolic differences in the first step of the pathway are being exploited for developing new drugs targeted against pathogenic microorganisms that utilize the MTA nucleosidase-MTR kinase pathway [PMID 2854458, 2153115, 1929327]. MTRP is coverted to 5-(methylthio)-2,3-dioxopentyl phosphate by the extraction of a water molecule, and the later is converted to 1,2-dihydroxy-5-(methylthio)pent-1-en-3-one by the enzyme 2,3-diketo-5-methylthiopentyl-1-phosphate enolase, which at least in some strains, such as Bacillus subtilis, is a member of the RubisCO protein family [PMID 17352497]. 1,2-dihydroxy-5-(methylthio)pent-1-en-3-one can be oxidized to 2-oxo-4-methylthiobutanoate (KMTB) non-enzymatically in the presence of air [PMID 7852397]. However, in the cell this reaction is catalyzed by the enzyme acireductone dioxygenase [Ni(II)-requiring] [PMID 11371200, 9880484]. It is yet unknown whether the non-enzymatic reaction occurs in vivo [PMID 7852397]. 1,2-dihydroxy-5-(methylthio)pent-1-en-3-one can also be oxidized to formate and 3-S-methylmercaptopropionate, which is a shunt of the methionine salvage pathway (see methylthiopropionate biosynthesis) [PMID 11371200, 9880484, 7852397]. Interestingly, the two reactions are catalyzed by enzymes that share a common polypeptide sequence and differ only in the metal ion present. The Fe-ARD enzyme catalyzes the conversion to 2-oxo-4-methylthiobutanoate, while the Ni-ARD enzyme produces 3-S-methylmercaptopropionate [PMID 12022880]. The purpose of this off-pathway reaction is yet unknown; it may, however, provide a mechanism for regulating L-methionine levels in vivo [PMID 11371200]. This Pathway in Plants: In plants, this methionine recycling pathway is known as the MTA or Yang Cycle. While studying the production of ethylene in apple fruit tissue, Baur and Yang noted that, although methionine was in quantities sufficient for the production of ethylene only for a few hours, ethylene was being produced for months. Since no volatile sulfur was detected, it was postulated that it was recycled to replenish the methionine pool. It was later shown that the methylthio group of MTA was recycled to methionine via 5'-methylthioribose (MTR) and 5'-methylthioribose-1-phosphate (MTR-1-P). It was initially thought that this methylthio group was transferred to a four carbon acceptor molecule such as homoserine to regenerate methionine. Later studies however showed that in plants, like in yeast cells, rat liver and bacterial extracts, the ribose moiety of MTA was also incorporated into the 2-aminobutyrate moiety of methionine. In animals, MTA is also recycled to methionine but not through the production of MTR. Instead, MTA is phosphorolytically cleaved by MTA phosphorylase (EC 2.4.2.28) to yield MTR-1-P. Although the participation of α-keto-γ-methylthiobutyric acid (KMB) as an intermediate in the Yang Cycle has been demonstrated in avocado extracts, little is known of the exact nature of the intermediates involved in the rest of the cycle. Key Notes on the plant Enzymes: Few enzymes have been characterized in plants for this pathway, and even fewer have been characterized with nucleic and/or protein sequences. The section of the pathway from SAM to MTR is fairly well characterized with enzymes purified from several species: methionine-adenosyltransferases (SAM), ACC synthases, MTA nucleosidases and MTR kinases. The latter part of the pathway, leading to the formation of KMB, has proven elusive. The conversion of KMB to methionine appears to occur rapidly as KMB does not seem to accumulate in plants. Recently, an enzyme from rice catalyzing the Fe2+-acireductone dioxygenase step (EC 1.13.11.54) has been isolated. This enzyme appears to have a preference for Fe2+ rather than Ni2+ suggesting the enzyme might be involved mostly in the methionine salvage I (bacteria and plants) rather than the shunt pathway producing the cytotoxic compound 3-S-methylthiopropionate (methylthiopropionate biosynthesis) [PMID 16297065]. Review: [PMID 19946895]

Steps:
1. S-methyl-5-thio-α-D-ribose 1-phosphate => 5-(methylsulfanyl)-ribulose 1-phosphate (EC 5.3.1.23; 5.3.1.23-RXN)
   enzyme: 5-methylthioribose-1-phosphate isomerase, encoded by CA08g01660
2. 5-(methylsulfanyl)-ribulose 1-phosphate => 5-(methylsulfanyl)-2,3-dioxopentyl 1-phosphate + H2O (EC 4.2.1.109; R145-RXN)
   enzyme: methylthioribulose-1-phosphate dehydratase, encoded by CA07g17620
3. 5-(methylsulfanyl)-2,3-dioxopentyl 1-phosphate => H+ + 2-hydroxy-5-(methylsulfanyl)-3-oxopent-1-enyl 1-phosphate (EC 5.3.2.5; R82-RXN)
   no enzyme is linked to this step in the database
4. 2-hydroxy-5-(methylsulfanyl)-3-oxopent-1-enyl 1-phosphate + H2O => 1,2-dihydroxy-5-(methylsulfanyl)pent-1-en-3-one + phosphate (EC 3.1.3.87; R83-RXN)
   no enzyme is linked to this step in the database
5. 1,2-dihydroxy-5-(methylsulfanyl)pent-1-en-3-one + dioxygen => H+ + 4-(methylsulfanyl)-2-oxobutanoate + formate (EC 1.13.11.54; R147-RXN)
   enzyme: 1,2-dihydroxy-5-(methylthio)pent-1-en-3-one:oxygen oxidoreductase (formate-forming), encoded by CA03g06820, CA03g06990
6. 2-oxoglutaramate + L-methionine <=> L-glutamine + 4-(methylsulfanyl)-2-oxobutanoate (EC 2.6.1; RXN-15650)
   enzyme: 2-oxo-4-methylthiobutanoate-glutamine aminotransferase, encoded by CA00g16570, CA06g27380
7. 2-oxoglutaramate + H2O => 2-oxoglutarate + ammonium (EC 3.5.1.3, 3.5.1.111; RXN-13072)
   enzyme: 2-oxoglutaramate amidase, encoded by CA01g22070, CA06g15370

Genes (8): CA08g01660, CA07g17620, CA03g06820, CA03g06990, CA00g16570, CA06g27380, CA01g22070, CA06g15370
